MapMan bin: DNA damage response > nucleotide excision repair (NER) > global genome nucleotide excision repair (GG-NER)
Species: Glycine max
Database: MapMan bin assignment (PLAZA 5.0)
Identifier: 14.6.1
Parent bin: DNA damage response > nucleotide excision repair (NER)
Child terms with annotated genes: DNA damage response > nucleotide excision repair (NER) > global genome nucleotide excision repair (GG-NER) > multifunctional centrin (CEN1/2) (4); DNA damage response > nucleotide excision repair (NER) > global genome nucleotide excision repair (GG-NER) > DNA repair protein (XPC) (1); DNA damage response > nucleotide excision repair (NER) > global genome nucleotide excision repair (GG-NER) > UV-damaged DNA-binding protein (UV-DDB) heterodimer (4)

DNA damage response > nucleotide excision repair (NER) > global genome nucleotide excision repair (GG-NER) > multifunctional centrin (CEN1/2) (4):
- LOC100783945 (probable calcium-binding protein CML20)
- LOC100794671 (probable calcium-binding protein CML20)
- LOC100817836 (probable calcium-binding protein CML20)
- LOC100818906 (probable calcium-binding protein CML20)

DNA damage response > nucleotide excision repair (NER) > global genome nucleotide excision repair (GG-NER) > DNA repair protein (XPC) (1):
- LOC100818100 (DNA repair protein RAD4)

DNA damage response > nucleotide excision repair (NER) > global genome nucleotide excision repair (GG-NER) > UV-damaged DNA-binding protein (UV-DDB) heterodimer (4):
- Glyma.12G078402
- LOC100777459 (DNA damage-binding protein 1)
- LOC100527914 (protein DAMAGED DNA-BINDING 2)
- LOC100793506 (protein DAMAGED DNA-BINDING 2)
